N(7)-methylguanine-tRNA biosynthesis in Rhodococcus rhodnii LMG 5362

Class: tRNA modification. Proteins placed by automatic annotation (unreviewed entries).

Member: tRNA (guanine(46)-N(7))-methyltransferase (EC 2.1.1.33). Genes: trmB (Rrhod_2335, R7WQW0)
  guanosine(46) in tRNA + S-adenosyl-L-methionine = N(7)-methylguanosine(46) in tRNA + S-adenosyl-L-homocysteine [RHEA:42708]
